Fructose and mannose metabolism in Pseudomonas veronii 1YdBTEX2
Subsystem of Pseudomonas_veronii_1YdBTEX2_SEED_model (auz107/DS_Lab), a genome-scale metabolic model of Pseudomonas veronii 1YdBTEX2. It holds 7 reactions and 9 genes.
The model file names no subsystems; reactions are grouped by the subsystem or pathway that their identifiers have in BiGG, VMH, KEGG or MetaCyc, so a group may be only a fragment of its pathway.

1. ATP:D-fructose-1-phosphate 6-phosphotransferase, EC 2.7.1.56
   D-fructose-1-phosphate + ATP <-> ADP + D-fructose-1,6-bisphosphate  (cytosol_0)
   Genes: unknown gene and kb|g.31903.CDS.1309

2. GDP:D-mannose-1-phosphate guanylyltransferase, EC 2.7.7.22
   D-Mannose1-phosphate + GDP <-> H+ + Phosphate + GDP-mannose  (cytosol_0)
   Genes: kb|g.31903.CDS.4560 or kb|g.31903.CDS.2447

3. GDP-D-mannose:NAD+ 6-oxidoreductase, EC 1.1.1.132
   H2O + 2 NAD + GDP-mannose <-> 3 H+ + 2 NADH + GDP-D-mannuronate  (cytosol_0)
   Genes: kb|g.31903.CDS.4573

4. D-sorbitol-6-phosphate:NAD 2-oxidoreductase, EC 1.1.1.140
   NAD + Sorbitol 6-phosphate <-> H+ + D-fructose-6-phosphate + NADH  (cytosol_0)
   Genes: kb|g.31903.CDS.2668

5. D-Fructose 1-phosphate D-glyceraldehyde-3-phosphate-lyase, EC 4.1.2.13
   D-fructose-1-phosphate <-> D-Glyceraldehyde + Glycerone-phosphate  (cytosol_0)
   Genes: kb|g.31903.CDS.257

6. D-Glucitol:NAD+ 2-oxidoreductase, EC 1.1.1.15
   NAD + Sorbitol <-> H+ + NADH + D-Fructose  (cytosol_0)
   Genes: kb|g.31903.CDS.5616 or kb|g.31903.CDS.2776

7. D-Mannitol:NAD+ 2-oxidoreductase, EC 1.1.1.11
   D-Mannitol + NAD <-> H+ + NADH + D-Fructose  (cytosol_0)
   Genes: kb|g.31903.CDS.4448